Organism: Ochrobactrum quorumnocens. Proteins placed by automatic annotation (unreviewed entries).

Member: fructose-bisphosphate aldolase (EC 4.1.2.13). Genes: F3W84_08270 (A0A5N1K2N3)
  beta-D-fructose 1,6-bisphosphate = D-glyceraldehyde 3-phosphate + dihydroxyacetone phosphate [RHEA:14729]

Pathway: Calvin cycle (carbohydrate biosynthesis) in Ochrobactrum quorumnocens.
